Phospholipid metabolism in Enterococcus hirae ATCC 9790

Class: Lipid metabolism. Proteins placed by automatic annotation (unreviewed entries).

Member: acyl phosphate:glycerol-3-phosphate acyltransferase (EC 2.3.1.275). Genes: plsY (EHR_13340, I6TDH5)
  an acyl phosphate + sn-glycerol 3-phosphate = a 1-acyl-sn-glycero-3-phosphate + phosphate [RHEA:34075]
Member: phosphate acyltransferase (EC 2.3.1.274). Genes: plsX (EHR_04355, I6T5B4)
  a fatty acyl-[ACP] + phosphate = an acyl phosphate + holo-[ACP] [RHEA:42292]
